Isopentenyl diphosphate biosynthesis via DXP pathway in Mycolicibacterium aurum

Class: Isoprenoid biosynthesis. Proteins placed by automatic annotation (unreviewed entries).

Sub-pathway: isopentenyl diphosphate from 1-deoxy-D-xylulose 5-phosphate
Step 1 of 6: 1-deoxy-D-xylulose-5-phosphate reductoisomerase (EC 1.1.1.267). Genes: dxr (NCTC10437_02117, A0A448IMV6)
  2-C-methyl-D-erythritol 4-phosphate + NADP(+) = 1-deoxy-D-xylulose 5-phosphate + NADPH + H(+) [RHEA:13717]
Step 3 of 6: 4-(cytidine 5'-diphospho)-2-C-methyl-D-erythritol kinase (EC 2.7.1.148). Genes: ispE (NCTC10437_04519, A0A448IYY3)
  4-CDP-2-C-methyl-D-erythritol + ATP = 4-CDP-2-C-methyl-D-erythritol 2-phosphate + ADP + H(+) [RHEA:18437]
Step 4 of 6: 2-C-methyl-D-erythritol 2,4-cyclodiphosphate synthase (EC 4.6.1.12). Genes: ispF (NCTC10437_05099, A0A448J0L3)
  4-CDP-2-C-methyl-D-erythritol 2-phosphate = 2-C-methyl-D-erythritol 2,4-cyclic diphosphate + CMP [RHEA:23864]
Step 5 of 6: (E)-4-hydroxy-3-methylbut-2-enyl-diphosphate synthase (flavodoxin) (EC 1.17.7.3). Genes: ispG (NCTC10437_02119, A0A3S4RVT5)
  (2E)-4-hydroxy-3-methylbut-2-enyl diphosphate + oxidized [flavodoxin] + H2O + 2 H(+) = 2-C-methyl-D-erythritol 2,4-cyclic diphosphate + reduced [flavodoxin] [RHEA:43604]
Step 6 of 6: 4-hydroxy-3-methylbut-2-enyl diphosphate reductase (EC 1.17.7.4). Genes: ispH (NCTC10437_04358, A0A3S5EJU1)
  isopentenyl diphosphate + 2 oxidized [2Fe-2S]-[ferredoxin] + H2O = (2E)-4-hydroxy-3-methylbut-2-enyl diphosphate + 2 reduced [2Fe-2S]-[ferredoxin] + 2 H(+) [RHEA:24488]
  dimethylallyl diphosphate + 2 oxidized [2Fe-2S]-[ferredoxin] + H2O = (2E)-4-hydroxy-3-methylbut-2-enyl diphosphate + 2 reduced [2Fe-2S]-[ferredoxin] + 2 H(+) [RHEA:24825]
